# Thiamine metabolism - Salisediminibacterium beveridgei
KEGG pathway bbev00730
Organism: Salisediminibacterium beveridgei (Prokaryotes > Bacteria > Bacilli > Salisediminibacterium)
Derived from the reference map by orthology, which does not show that the pathway is active here.
Class: Metabolism > Metabolism of cofactors and vitamins

[Thiamine salvage pathway, HMP/HET => TMP (module M00899, complete in this genome)]
Step 1: 5-(2-Hydroxyethyl)-4-methylthiazole => 4-Methyl-5-(2-phosphooxyethyl)thiazole. ATP + 5-(2-Hydroxyethyl)-4-methylthiazole <=> ADP + 4-Methyl-5-(2-phosphooxyethyl)thiazole (R04448, EC 2.7.1.50). Catalysed by hydroxyethylthiazole kinase: thiM (BBEV_0827).
Step 2: New starting compound: 4-Amino-5-hydroxymethyl-2-methylpyrimidine => 4-Amino-2-methyl-5-(phosphooxymethyl)pyrimidine. ATP + 4-Amino-5-hydroxymethyl-2-methylpyrimidine <=> ADP + 4-Amino-2-methyl-5-(phosphooxymethyl)pyrimidine (R03471, EC 2.7.1.49). Catalysed by hydroxymethylpyrimidine/phosphomethylpyrimidine kinase: thiD (BBEV_0828).
Step 3: 4-Amino-2-methyl-5-(phosphooxymethyl)pyrimidine => 4-Amino-5-hydroxymethyl-2-methylpyrimidine diphosphate. ATP + 4-Amino-2-methyl-5-(phosphooxymethyl)pyrimidine <=> ADP + 4-Amino-5-hydroxymethyl-2-methylpyrimidine diphosphate (R04509, EC 2.7.4.7). Catalysed by hydroxymethylpyrimidine/phosphomethylpyrimidine kinase: thiD.
Step 4: 4-Amino-5-hydroxymethyl-2-methylpyrimidine diphosphate + 4-Methyl-5-(2-phosphooxyethyl)thiazole => Thiamin monophosphate. 4-Amino-5-hydroxymethyl-2-methylpyrimidine diphosphate + 4-Methyl-5-(2-phosphooxyethyl)thiazole <=> Diphosphate + Thiamin monophosphate (R03223, EC 2.5.1.3). Catalysed by thiamine-phosphate pyrophosphorylase: thiE-1 (BBEV_0829).

[Thiamine biosynthesis, prokaryotes, AIR (+ DXP/glycine) => TMP/TPP (module M00895, partly present)]
Step 1: Sulfur-carrier protein => Adenylyl-[sulfur-carrier protein]. Reaction R07459. No gene is listed for this step.
Step 2: Adenylyl-[sulfur-carrier protein] => Thiocarboxy-[sulfur-carrier protein]. Reaction R07461. No gene is listed for this step.
Step 3: New starting compound: Glycine => Iminoglycine. Glycine + Oxygen <=> Iminoglycine + Hydrogen peroxide (R07463, EC 1.4.3.19). Catalysed by glycine oxidase: thiO (BBEV_2244).
Step 4: 1-Deoxy-D-xylulose 5-phosphate + Iminoglycine + Thiocarboxy-[sulfur-carrier protein] => 2-[(2R,5Z)-2-Carboxy-4-methylthiazol-5(2H)-ylidene]ethyl phosphate. 1-Deoxy-D-xylulose 5-phosphate + Iminoglycine + Thiocarboxy-[sulfur-carrier protein] <=> 2-[(2R,5Z)-2-Carboxy-4-methylthiazol-5(2H)-ylidene]ethyl phosphate + Sulfur-carrier protein + 2 H2O (R10247, EC 2.8.1.10). Catalysed by thiazole synthase: thiG (BBEV_2242).
Step 5: 2-[(2R,5Z)-2-Carboxy-4-methylthiazol-5(2H)-ylidene]ethyl phosphate <=> 2-(2-Carboxy-4-methylthiazol-5-yl)ethyl phosphate (R09977, EC 5.3.99.10). Catalysed by thiazole tautomerase (transcriptional regulator TenI): thiE-2 (BBEV_2245).
Step 6: New starting compound: Aminoimidazole ribotide => 4-Amino-2-methyl-5-(phosphooxymethyl)pyrimidine. Reaction R03472. No gene is listed for this step.
Step 7: 4-Amino-2-methyl-5-(phosphooxymethyl)pyrimidine => 4-Amino-5-hydroxymethyl-2-methylpyrimidine diphosphate. Reaction R04509 (thiD), as in step 3 of module M00899.
Step 8: 4-Amino-5-hydroxymethyl-2-methylpyrimidine diphosphate + 2-(2-Carboxy-4-methylthiazol-5-yl)ethyl phosphate => Thiamin monophosphate. 4-Amino-5-hydroxymethyl-2-methylpyrimidine diphosphate + 2-(2-Carboxy-4-methylthiazol-5-yl)ethyl phosphate <=> Thiamin monophosphate + Diphosphate + CO2 (R10712, EC 2.5.1.3). Catalysed by thiamine-phosphate pyrophosphorylase: thiE-1.
Step 9: Thiamin monophosphate => Thiamin diphosphate. ATP + Thiamin monophosphate <=> ADP + Thiamin diphosphate (R00617, EC 2.7.4.16). Catalysed by thiamine-monophosphate kinase: thiL (BBEV_2783).

[Further reactions]
- Thiamin monophosphate => Thiamine. Thiamin monophosphate + H2O <=> Thiamine + Orthophosphate (R02135, EC 3.1.3.100). Catalysed by ribosome biogenesis GTPase / thiamine phosphate phosphatase: rsgA (BBEV_1874).
- Thiamine => Thiamin diphosphate. ATP + Thiamine <=> AMP + Thiamin diphosphate (R00619, EC 2.7.6.2). Catalysed by thiamine pyrophosphokinase: thiN (BBEV_1871).
- Thiamin diphosphate => Thiamin monophosphate. Thiamin diphosphate + H2O <=> Thiamin monophosphate + Orthophosphate (R00615, EC 3.6.1.-). Catalysed by ribosome biogenesis GTPase / thiamine phosphate phosphatase: rsgA.
- Thiamin diphosphate => Thiamin triphosphate. Thiamin diphosphate + ADP <=> Thiamin triphosphate + AMP (R11319, EC 2.7.4.3). Catalysed by adenylate kinase: adk (BBEV_3225).
- Thiamine => 4-Amino-5-hydroxymethyl-2-methylpyrimidine + 5-(2-Hydroxyethyl)-4-methylthiazole. Thiamine + H2O <=> 4-Amino-5-hydroxymethyl-2-methylpyrimidine + 5-(2-Hydroxyethyl)-4-methylthiazole + H+ (R02133, EC 3.5.99.2). Catalysed by thiaminase (transcriptional activator TenA): tenA (BBEV_2609).
- N-Formyl-4-amino-5-aminomethyl-2-methylpyrimidine => 4-Amino-5-aminomethyl-2-methylpyrimidine. N-Formyl-4-amino-5-aminomethyl-2-methylpyrimidine + H2O <=> 4-Amino-5-aminomethyl-2-methylpyrimidine + Formate (R11313, EC 3.5.1.-). Catalysed by formylaminopyrimidine deformylase: BBEV_2261, ylmB (BBEV_2262).
- 4-Amino-5-aminomethyl-2-methylpyrimidine => 4-Amino-5-hydroxymethyl-2-methylpyrimidine. 4-Amino-5-aminomethyl-2-methylpyrimidine + H2O <=> 4-Amino-5-hydroxymethyl-2-methylpyrimidine + Ammonia (R09993, EC 3.5.99.2). Catalysed by thiaminase (transcriptional activator TenA): tenA.
- D-Glyceraldehyde 3-phosphate + Pyruvate => 1-Deoxy-D-xylulose 5-phosphate. Pyruvate + D-Glyceraldehyde 3-phosphate <=> 1-Deoxy-D-xylulose 5-phosphate + CO2 (R05636, EC 2.2.1.7). Catalysed by 1-deoxy-D-xylulose-5-phosphate synthase: dxs (BBEV_1310).
- [Enzyme]-cysteine + L-Cysteine => [Enzyme]-S-sulfanylcysteine. [Enzyme]-cysteine + L-Cysteine <=> [Enzyme]-S-sulfanylcysteine + L-Alanine (R07460, EC 2.8.1.7). Catalysed by cysteine desulfurase: iscS-1 (BBEV_1130), iscS-2 (BBEV_2168), iscS-3 (BBEV_2673).

[Modules complete in this genome]
- Thiamine salvage pathway, HMP/HET => TMP (M00899)
